AGORA2 Helicobacter apodemus SCJK1: Butanoate metabolism
Organism: Helicobacter apodemus SCJK1
3 reactions and 4 genes.
Reactions are grouped by the subsystem they have in other AGORA2 strains.

reaction | equation | compartment | EC | gene rule | PMID
ACOAD1: acyl-CoA dehydrogenase (butanoyl-CoA) | crotonoyl-CoA(4-) + H+ + NADH <-> Butanoyl-CoA + NAD+ | cytoplasm | 1.3.8.1 | CDV25_RS00650 | -
BCOAACT: butyrate---acetoacetate CoA-transferase | Acetoacetate + Butanoyl-CoA <-> Acetoacetyl-CoA + Butyrate | cytoplasm | 2.8.3.9 | CDV25_RS09510 or CDV25_RS09505 | -
BDH: (R)-3-Hydroxybutanoate:NAD+ oxidoreductase | (R)-3-hydroxybutyrate + NAD+ <-> Acetoacetate + H+ + NADH | cytoplasm | 1.1.1.30 | CDV25_RS09500 | -

Genes: CDV25_RS00650, CDV25_RS09510, CDV25_RS09505, CDV25_RS09500